Organism: Aquipseudomonas alcaligenes NBRC 14159. Proteins placed by automatic annotation (unreviewed entries).

Sub-pathway: chorismate from D-erythrose 4-phosphate and phosphoenolpyruvate
Step 1 of 7: 3-deoxy-7-phosphoheptulonate synthase (EC 2.5.1.54). Genes: aroF (PA6_007_01320, U2Z1V9), aroF (PA6_026_00040, U2ZQ31)
  D-erythrose 4-phosphate + phosphoenolpyruvate + H2O = 7-phospho-2-dehydro-3-deoxy-D-arabino-heptonate + phosphate [RHEA:14717]
Step 2 of 7: 3-dehydroquinate synthase (EC 4.2.3.4). Genes: aroB (PA6_001_00380, U3ASR7)
  7-phospho-2-dehydro-3-deoxy-D-arabino-heptonate = 3-dehydroquinate + phosphate [RHEA:21968]
Step 3 of 7: 3-dehydroquinate dehydratase (EC 4.2.1.10). Genes: aroQ (PA6_021_00480, U2ZQM2)
  3-dehydroquinate = 3-dehydroshikimate + H2O [RHEA:21096]
Step 4 of 7: shikimate dehydrogenase (NADP(+)) (EC 1.1.1.25). Genes: aroE (PA6_016_00310, U3AYP1)
  shikimate + NADP(+) = 3-dehydroshikimate + NADPH + H(+) [RHEA:17737]
Step 5 of 7: shikimate kinase (EC 2.7.1.71). Genes: aroK (PA6_001_00390, U2ZGX8)
  shikimate + ATP = 3-phosphoshikimate + ADP + H(+) [RHEA:13121]
Step 6 of 7: 3-phosphoshikimate 1-carboxyvinyltransferase (EC 2.5.1.19). Genes: aroA (PA6_035_00270, U2ZT72)
  3-phosphoshikimate + phosphoenolpyruvate = 5-O-(1-carboxyvinyl)-3-phosphoshikimate + phosphate [RHEA:21256]
Step 7 of 7: chorismate synthase (EC 4.2.3.5). Genes: aroC (PA6_009_00890, U2Z2T8)
  5-O-(1-carboxyvinyl)-3-phosphoshikimate = chorismate + phosphate [RHEA:21020]

Pathway: chorismate biosynthesis (metabolic intermediate biosynthesis) in Aquipseudomonas alcaligenes NBRC 14159.
